O-glycan degradation in Bacillus cereus Rock1 3
Subsystem of AGORA2 Bacillus cereus Rock1 3, a genome-scale metabolic model of Bacillus cereus Rock1 3, version 2.01. It holds 5 reactions and 3 genes.

1. GD1b synthase (GD1BS)
   CMP-N-acetyl-beta-neuraminate(2-) + ganglioside GM1 <-> CMP + GD1b + H+  (cytosol)
   Genes: BCERE0017_RS19715

2. GD2 synthase (GD2S)
   N-Acetyl-D-galactosaminyl-1,4-beta-N-acetylneuraminyl-2,3-alpha-D- galactosyl-1,4-beta-D-glucosylceramide + CMP-N-acetyl-beta-neuraminate(2-) <-> CMP + GD2 + H+  (cytosol)
   Genes: BCERE0017_RS19715

3. GQ1 synthase (GQ1S)
   CMP-N-acetyl-beta-neuraminate(2-) + GT1a <-> CMP + GQ1 + H+  (cytosol)
   Genes: BCERE0017_RS19715

4. GT1b synthase (GT1BS)
   CMP-N-acetyl-beta-neuraminate(2-) + N-acetylneuraminosyl-D-galactosyl-N-acetyl-D-galactosaminyl-(N-acetylneuraminosyl)-D-galactosyl-D-glucosylceramide dianion <-> CMP + GT1b + H+  (cytosol)
   Genes: BCERE0017_RS19715

5. Sialidase, Cytosol (Neu2) (NEU23)
   GT1b + H2O -> N-acetylneuraminate + GD1b  (cytosol)
   Genes: BCERE0017_RS04305 or BCERE0017_RS14050